Organism: Limosilactobacillus coleohominis 101-4-CHN. Proteins placed by automatic annotation (unreviewed entries).

Sub-pathway: D-glyceraldehyde 3-phosphate and acetaldehyde from 2-deoxy-alpha-D-ribose 1-phosphate
Step 2 of 2: deoxyribose-phosphate aldolase (EC 4.1.2.4). Genes: deoC (HMPREF0501_00696, C7XVF2), deoC (HMPREF0501_01603, C7XXW8)
  2-deoxy-D-ribose 5-phosphate = D-glyceraldehyde 3-phosphate + acetaldehyde [RHEA:12821]

Pathway: 2-deoxy-D-ribose 1-phosphate degradation (carbohydrate degradation) in Limosilactobacillus coleohominis 101-4-CHN.
